Clusters of the STRING functional association network
Organism: Corynebacterium efficiens

Ribosome: gene:10740831 (DUF1713 domain-containing protein); rplK (Putative 50S ribosomal protein L11); rplA (Putative 50S ribosomal protein L1); rplJ (Putative 50S ribosomal protein L10); rpsL (30S ribosomal protein S12); rpsG (Putative 30S ribosomal protein S7); rpsJ (Putative 30S ribosomal protein S10); rplC (50S ribosomal protein L3); rplD (Putative 50S ribosomal protein L4); rplW (50S ribosomal protein L23); rplB (Putative 50S ribosomal protein L2); rpsS (30S ribosomal protein S19); rplV (Putative 50S ribosomal protein L22); rpsC (30S ribosomal protein S3); rplP (Putative 50S ribosomal protein L16); rpmC (50S ribosomal protein L29); rpsQ (Putative 30S ribosomal protein S17); rplN (Putative 50S ribosomal protein L14); rplX (50S ribosomal protein L24); rplE (Putative 50S ribosomal protein L5); rpsH (Putative 30S ribosomal protein S8); rplF (50S ribosomal protein L6); rplR (Putative 50S ribosomal protein L18); rpsE (30S ribosomal protein S5); rpmD (Putative 50S ribosomal protein L30); gene:10740956 (50S ribosomal protein L15); infA (Putative translation initiation factor IF-1); rpsM (30S ribosomal protein S13); rpsK (Putative 30S ribosomal protein S11); rpsD (30S ribosomal protein S4); rplQ (50S ribosomal protein L17); rplM (Putative 50S ribosomal protein L13); rpsI (30S ribosomal protein S9); rpsR (30S ribosomal protein S18); rplY (50S ribosomal protein L25); BAC18267.1 (Putative 30S ribosomal protein S1); rpmI (Putative 50S ribosomal protein L35); rplT (50S ribosomal protein L20); rpsO (30S ribosomal protein S15); rplS (Putative 50S ribosomal protein L19); rpsT (Putative 30S ribosomal protein S20); rpmA (50S ribosomal protein L27); rplU (Putative 50S ribosomal protein L21); rplI (50S ribosomal protein L9); rpsF (30S ribosomal protein S6); rpmH (Putative 50S ribosomal protein L34)
Ribosome: gene:10740831 (DUF1713 domain-containing protein); rplK (Putative 50S ribosomal protein L11); rpsL (30S ribosomal protein S12); rpsG (Putative 30S ribosomal protein S7); rpsJ (Putative 30S ribosomal protein S10); rplC (50S ribosomal protein L3); rplD (Putative 50S ribosomal protein L4); rplB (Putative 50S ribosomal protein L2); rpsS (30S ribosomal protein S19); rplV (Putative 50S ribosomal protein L22); rpsC (30S ribosomal protein S3); rplP (Putative 50S ribosomal protein L16); rpsQ (Putative 30S ribosomal protein S17); rplN (Putative 50S ribosomal protein L14); rplX (50S ribosomal protein L24); rplE (Putative 50S ribosomal protein L5); rpsH (Putative 30S ribosomal protein S8); rplF (50S ribosomal protein L6); rplR (Putative 50S ribosomal protein L18); rpsE (30S ribosomal protein S5); gene:10740956 (50S ribosomal protein L15); rpsM (30S ribosomal protein S13); rpsK (Putative 30S ribosomal protein S11); rpsD (30S ribosomal protein S4); rplQ (50S ribosomal protein L17); rplM (Putative 50S ribosomal protein L13); rpsI (30S ribosomal protein S9); rpsR (30S ribosomal protein S18); rplY (50S ribosomal protein L25); BAC18267.1 (Putative 30S ribosomal protein S1); rpmI (Putative 50S ribosomal protein L35); rplT (50S ribosomal protein L20); rpsO (30S ribosomal protein S15); rplS (Putative 50S ribosomal protein L19); rpsT (Putative 30S ribosomal protein S20); rpmA (50S ribosomal protein L27); rplU (Putative 50S ribosomal protein L21); rplI (50S ribosomal protein L9); rpsF (30S ribosomal protein S6); rpmH (Putative 50S ribosomal protein L34)
Pyruvate metabolism: gene:10740962 (Putative phosphoenolpyruvate synthase); BAC17371.1 (Conserved hypothetical protein); pyc (Pyruvate carboxylase); eno (Enolase); BAC17934.1 (Putative pyruvate oxidase); ppc (Phosphoenolpyruvate carboxylase); pyk (Pyruvate kinase); pck (GTP-dependent phosphoenolpyruvate carboxykinase); BAC19562.1 (Putative pyruvate kinase); ldh (L-lactate dehydrogenase); BAC19572.1 (Putative L-lactate dehydrogenase); malE (Malic enzyme)
Pyruvate, water dikinase activity, and Phosphoenolpyruvate carboxykinase activity: gene:10740962 (Putative phosphoenolpyruvate synthase); BAC17371.1 (Conserved hypothetical protein); pyc (Pyruvate carboxylase); ppc (Phosphoenolpyruvate carboxylase); pck (GTP-dependent phosphoenolpyruvate carboxykinase)
Pyruvate, and Allosteric enzyme: BAC17934.1 (Putative pyruvate oxidase); BAC19562.1 (Putative pyruvate kinase); ldh (L-lactate dehydrogenase); BAC19572.1 (Putative L-lactate dehydrogenase); malE (Malic enzyme)
Ribosome: gene:10740831 (DUF1713 domain-containing protein); rpsL (30S ribosomal protein S12); rpsG (Putative 30S ribosomal protein S7); rpsJ (Putative 30S ribosomal protein S10); rplC (50S ribosomal protein L3); rplD (Putative 50S ribosomal protein L4); rplB (Putative 50S ribosomal protein L2); rpsS (30S ribosomal protein S19); rplV (Putative 50S ribosomal protein L22); rpsC (30S ribosomal protein S3); rplP (Putative 50S ribosomal protein L16); rpsQ (Putative 30S ribosomal protein S17); rplN (Putative 50S ribosomal protein L14); rplX (50S ribosomal protein L24); rplE (Putative 50S ribosomal protein L5); rpsH (Putative 30S ribosomal protein S8); rplF (50S ribosomal protein L6); rplR (Putative 50S ribosomal protein L18); gene:10740956 (50S ribosomal protein L15); rpsM (30S ribosomal protein S13); rplQ (50S ribosomal protein L17); rplM (Putative 50S ribosomal protein L13); rpsI (30S ribosomal protein S9); rpsR (30S ribosomal protein S18); rpmI (Putative 50S ribosomal protein L35); rplT (50S ribosomal protein L20); rpsO (30S ribosomal protein S15); rplS (Putative 50S ribosomal protein L19); rpsT (Putative 30S ribosomal protein S20); rpmA (50S ribosomal protein L27); rplU (Putative 50S ribosomal protein L21); rplI (50S ribosomal protein L9); rpsF (30S ribosomal protein S6); rpmH (Putative 50S ribosomal protein L34)
Pyruvate dehydrogenase complex, and Pyridine nucleotide-disulphide oxidoreductase, class I: lpd (Dihydrolipoamide dehydrogenase); BAC17518.1 (Putative lipoamide dehydrogenase); prs (Putative ribose-phosphate pyrophosphokinase); gene:10741531 (Putative lipoate-protein ligase); odhA (2-oxoglutarate dehydrogenase E1 component); gene:10742526 (Dihydrolipoamide acetyltransferase component of pyruvate dehydrogenase); BAC18953.1 (Putative pyruvate dehydrogenase E1 component)
Citrate cycle (TCA cycle), and Propanoate metabolism: gene:10740784 (Putative succinate dehydrogenase subunit C); BAC17197.1 (Putative succinate dehydrogenase subunit A); gene:10740786 (Succinate dehydrogenase iron-sulfur subunit); gene:10740922 (Putative acetate CoA-transferase); BAC17413.1 (Putative aldehyde dehydrogenase); icd (NADP-dependent isocitrate dehydrogenase); gene:10741118 (Uncharacterized protein); BAC17527.1 (Putative carboxyphosphonoenolpyruvate phosphonomutase); gene:10741120 (Citrate synthase); BAC17614.1 (Putative methylmalonyl-CoA carboxyltransferase 5S chain); gene:10741209 (Putative acyl-CoA carboxylase beta subunit); BAC17616.1 (Putative partial methylmalonyl-CoA carboxyltransferase); gene:10741211 (Putative biotin carboxyl carrier protein); gltA (Citrate synthase); fumC (Fumarate hydratase class II); gene:10742006 (Putative succinate-semialdehyde dehydrogenase); acn (Aconitate hydratase); mqo (Malate:quinone oxidoreductase); acyP (Acylphosphatase); masZ (Malate synthase); aceA (Isocitrate lyase); mdh (Malate dehydrogenase); sucD (Putative succinyl-CoA synthetase alpha subunit); sucC (Succinate--CoA ligase [ADP-forming] subunit beta); gene:10742906 (Putative coenzyme A transferase); ackA (Acetate kinase); gene:10743038 (Phosphate acetyltransferase)
Citrate cycle (TCA cycle), and Aldehyde dehydrogenase, glutamic acid active site: gene:10740784 (Putative succinate dehydrogenase subunit C); BAC17197.1 (Putative succinate dehydrogenase subunit A); gene:10740786 (Succinate dehydrogenase iron-sulfur subunit); gene:10740922 (Putative acetate CoA-transferase); BAC17413.1 (Putative aldehyde dehydrogenase); icd (NADP-dependent isocitrate dehydrogenase); gene:10741118 (Uncharacterized protein); BAC17527.1 (Putative carboxyphosphonoenolpyruvate phosphonomutase); gene:10741120 (Citrate synthase); gltA (Citrate synthase); fumC (Fumarate hydratase class II); gene:10742006 (Putative succinate-semialdehyde dehydrogenase); acn (Aconitate hydratase); mqo (Malate:quinone oxidoreductase); mdh (Malate dehydrogenase); sucD (Putative succinyl-CoA synthetase alpha subunit); sucC (Succinate--CoA ligase [ADP-forming] subunit beta); gene:10742906 (Putative coenzyme A transferase)
Citrate cycle (TCA cycle): gene:10740784 (Putative succinate dehydrogenase subunit C); BAC17197.1 (Putative succinate dehydrogenase subunit A); gene:10740786 (Succinate dehydrogenase iron-sulfur subunit); gene:10740922 (Putative acetate CoA-transferase); BAC17413.1 (Putative aldehyde dehydrogenase); gltA (Citrate synthase); fumC (Fumarate hydratase class II); gene:10742006 (Putative succinate-semialdehyde dehydrogenase); mqo (Malate:quinone oxidoreductase); mdh (Malate dehydrogenase); sucD (Putative succinyl-CoA synthetase alpha subunit); sucC (Succinate--CoA ligase [ADP-forming] subunit beta); gene:10742906 (Putative coenzyme A transferase)
CoA-ligase, and 3Fe-4S: gene:10740784 (Putative succinate dehydrogenase subunit C); BAC17197.1 (Putative succinate dehydrogenase subunit A); gene:10740786 (Succinate dehydrogenase iron-sulfur subunit); sucD (Putative succinyl-CoA synthetase alpha subunit); sucC (Succinate--CoA ligase [ADP-forming] subunit beta)
Ribosome: gene:10740831 (DUF1713 domain-containing protein); rpsL (30S ribosomal protein S12); rpsG (Putative 30S ribosomal protein S7); rpsJ (Putative 30S ribosomal protein S10); rplC (50S ribosomal protein L3); rplD (Putative 50S ribosomal protein L4); rplB (Putative 50S ribosomal protein L2); rpsS (30S ribosomal protein S19); rplV (Putative 50S ribosomal protein L22); rpsC (30S ribosomal protein S3); rplP (Putative 50S ribosomal protein L16); rpsQ (Putative 30S ribosomal protein S17); rplN (Putative 50S ribosomal protein L14); rplX (50S ribosomal protein L24); rplE (Putative 50S ribosomal protein L5); rpsH (Putative 30S ribosomal protein S8); rplF (50S ribosomal protein L6); gene:10740956 (50S ribosomal protein L15); rpsM (30S ribosomal protein S13); rplQ (50S ribosomal protein L17); rplM (Putative 50S ribosomal protein L13); rpsI (30S ribosomal protein S9); rpsR (30S ribosomal protein S18); rpsO (30S ribosomal protein S15); rplS (Putative 50S ribosomal protein L19); rpmA (50S ribosomal protein L27); rplI (50S ribosomal protein L9); rpsF (30S ribosomal protein S6)
Tricarboxylic acid cycle, and Aldehyde dehydrogenase, glutamic acid active site: BAC17413.1 (Putative aldehyde dehydrogenase); gltA (Citrate synthase); fumC (Fumarate hydratase class II); gene:10742006 (Putative succinate-semialdehyde dehydrogenase); mqo (Malate:quinone oxidoreductase); mdh (Malate dehydrogenase)
Ribosome: gene:10740831 (DUF1713 domain-containing protein); rpsL (30S ribosomal protein S12); rpsG (Putative 30S ribosomal protein S7); rpsJ (Putative 30S ribosomal protein S10); rplC (50S ribosomal protein L3); rplD (Putative 50S ribosomal protein L4); rplB (Putative 50S ribosomal protein L2); rpsS (30S ribosomal protein S19); rplV (Putative 50S ribosomal protein L22); rpsC (30S ribosomal protein S3); rplP (Putative 50S ribosomal protein L16); rpsQ (Putative 30S ribosomal protein S17); rplN (Putative 50S ribosomal protein L14); rplX (50S ribosomal protein L24); rplE (Putative 50S ribosomal protein L5); rpsH (Putative 30S ribosomal protein S8); gene:10740956 (50S ribosomal protein L15); rpsM (30S ribosomal protein S13); rplQ (50S ribosomal protein L17); rplM (Putative 50S ribosomal protein L13); rpsI (30S ribosomal protein S9); rpsO (30S ribosomal protein S15); rpsF (30S ribosomal protein S6)
Glyoxylate cycle, and acyl-CoA biosynthetic process: acyP (Acylphosphatase); masZ (Malate synthase); aceA (Isocitrate lyase); ackA (Acetate kinase); gene:10743038 (Phosphate acetyltransferase)
Ribosome: gene:10740831 (DUF1713 domain-containing protein); rpsG (Putative 30S ribosomal protein S7); rpsJ (Putative 30S ribosomal protein S10); rplC (50S ribosomal protein L3); rplD (Putative 50S ribosomal protein L4); rplB (Putative 50S ribosomal protein L2); rpsS (30S ribosomal protein S19); rplV (Putative 50S ribosomal protein L22); rpsC (30S ribosomal protein S3); rplP (Putative 50S ribosomal protein L16); rplN (Putative 50S ribosomal protein L14); rplX (50S ribosomal protein L24); rplE (Putative 50S ribosomal protein L5); rpsH (Putative 30S ribosomal protein S8); gene:10740956 (50S ribosomal protein L15); rplM (Putative 50S ribosomal protein L13); rpsI (30S ribosomal protein S9)
Mixed, incl. Pentose phosphate pathway, and Phosphotransferase system (PTS): deoC (Putative deoxyribose-phosphate aldolase); gene:10740944 (Putative glucose-6-phosphate 1-dehydrogenase); pgi (Glucose-6-phosphate isomerase); gene:10741414 (Putative glyceraldehyde 3-phosphate dehydrogenase); gene:10741483 (Putative fructose-1,6-bisphosphatase); BAC17940.1 (Putative transcription regulator); pfkA (Putative 6-phosphofructokinase); gene:10741758 (Putative transcription regulator); ptsM (PTS glucose-specific IIABC); rbsK (Putative ribokinase); BAC18398.1 (Putative 6-phosphogluconate dehydrogenase); tkt (Transketolase); tal (Transaldolase); zwf (Putative glucose-6-phosphate 1-dehydrogenase); gene:10742118 (Putative oxppcycle protein OpcA); pgl (Putative 6-phosphogluconolactonase); tpiA (Triose-phosphate isomerase); pgk (Phosphoglycerate kinase); gap (Glyceraldehyde-3-phosphate dehydrogenase); gene:10742138 (Ribulose-phosphate 3-epimerase); gene:10742231 (Polyphosphate glucokinase); gene:10742252 (Putative deoR-family transcriptional regulator); BAC18635.1 (Putative phosphofructokinase); ptsI (PTS enzyme I); gene:10742255 (Putative transcription regulator of sugar metabolism); BAC18638.1 (Putative 1-phosphofructokinase); gene:10742257 (Putative PTS fructose-specific enzyme IIABC component); BAC18640.1 (Putative PTS phosphohistidine-containing protein); glk (Glucose kinase); gene:10742661 (Putative glucose-6-phosphate 1-epimerase); BAC19128.1 (Putative sugar phosphate isomerase); gene:10742754 (Putative transcription regulator); gene:10742821 (Gluconokinase); fda (Fructose-bisphosphate aldolase); gene:10743286 (Putative transcription regulator); gene:10743290 (Putative gluconokinase)
Pentose phosphate pathway, and Glyceraldehyde 3-phosphate dehydrogenase, active site: deoC (Putative deoxyribose-phosphate aldolase); gene:10740944 (Putative glucose-6-phosphate 1-dehydrogenase); pgi (Glucose-6-phosphate isomerase); gene:10741414 (Putative glyceraldehyde 3-phosphate dehydrogenase); gene:10741483 (Putative fructose-1,6-bisphosphatase); pfkA (Putative 6-phosphofructokinase); rbsK (Putative ribokinase); BAC18398.1 (Putative 6-phosphogluconate dehydrogenase); tkt (Transketolase); tal (Transaldolase); zwf (Putative glucose-6-phosphate 1-dehydrogenase); gene:10742118 (Putative oxppcycle protein OpcA); pgl (Putative 6-phosphogluconolactonase); tpiA (Triose-phosphate isomerase); pgk (Phosphoglycerate kinase); gap (Glyceraldehyde-3-phosphate dehydrogenase); gene:10742138 (Ribulose-phosphate 3-epimerase); gene:10742231 (Polyphosphate glucokinase); glk (Glucose kinase); gene:10742661 (Putative glucose-6-phosphate 1-epimerase); BAC19128.1 (Putative sugar phosphate isomerase); gene:10742821 (Gluconokinase); fda (Fructose-bisphosphate aldolase); gene:10743290 (Putative gluconokinase)
Pentose phosphate pathway, and Glyceraldehyde 3-phosphate dehydrogenase, active site: deoC (Putative deoxyribose-phosphate aldolase); gene:10740944 (Putative glucose-6-phosphate 1-dehydrogenase); pgi (Glucose-6-phosphate isomerase); gene:10741414 (Putative glyceraldehyde 3-phosphate dehydrogenase); gene:10741483 (Putative fructose-1,6-bisphosphatase); pfkA (Putative 6-phosphofructokinase); rbsK (Putative ribokinase); tkt (Transketolase); tal (Transaldolase); tpiA (Triose-phosphate isomerase); pgk (Phosphoglycerate kinase); gap (Glyceraldehyde-3-phosphate dehydrogenase); gene:10742138 (Ribulose-phosphate 3-epimerase); gene:10742231 (Polyphosphate glucokinase); glk (Glucose kinase); gene:10742661 (Putative glucose-6-phosphate 1-epimerase); BAC19128.1 (Putative sugar phosphate isomerase); fda (Fructose-bisphosphate aldolase)
Mixed, incl. Ribosomal subunit, and K Homology domain, type 2: gene:10740831 (DUF1713 domain-containing protein); rpsG (Putative 30S ribosomal protein S7); rpsJ (Putative 30S ribosomal protein S10); rplC (50S ribosomal protein L3); rplD (Putative 50S ribosomal protein L4); rplB (Putative 50S ribosomal protein L2); rpsS (30S ribosomal protein S19); rplV (Putative 50S ribosomal protein L22); rpsC (30S ribosomal protein S3); rplN (Putative 50S ribosomal protein L14); rplE (Putative 50S ribosomal protein L5); rpsI (30S ribosomal protein S9)
Glycolysis, and Glyceraldehyde 3-phosphate dehydrogenase, active site: pgi (Glucose-6-phosphate isomerase); gene:10741414 (Putative glyceraldehyde 3-phosphate dehydrogenase); gene:10741483 (Putative fructose-1,6-bisphosphatase); pfkA (Putative 6-phosphofructokinase); tkt (Transketolase); tal (Transaldolase); tpiA (Triose-phosphate isomerase); pgk (Phosphoglycerate kinase); gap (Glyceraldehyde-3-phosphate dehydrogenase); fda (Fructose-bisphosphate aldolase)
Glyceraldehyde 3-phosphate dehydrogenase, active site, and Glycolysis: gene:10741414 (Putative glyceraldehyde 3-phosphate dehydrogenase); tpiA (Triose-phosphate isomerase); pgk (Phosphoglycerate kinase); gap (Glyceraldehyde-3-phosphate dehydrogenase); fda (Fructose-bisphosphate aldolase)
Pentose phosphate pathway: pgi (Glucose-6-phosphate isomerase); gene:10741483 (Putative fructose-1,6-bisphosphatase); pfkA (Putative 6-phosphofructokinase); tkt (Transketolase); tal (Transaldolase)
Gluconokinase activity, and NADPH regeneration: BAC18398.1 (Putative 6-phosphogluconate dehydrogenase); zwf (Putative glucose-6-phosphate 1-dehydrogenase); gene:10742118 (Putative oxppcycle protein OpcA); pgl (Putative 6-phosphogluconolactonase); gene:10742821 (Gluconokinase); gene:10743290 (Putative gluconokinase)
Phosphotransferase system (PTS), and DeoR-type HTH domain: BAC17940.1 (Putative transcription regulator); gene:10741758 (Putative transcription regulator); ptsM (PTS glucose-specific IIABC); gene:10742252 (Putative deoR-family transcriptional regulator); BAC18635.1 (Putative phosphofructokinase); ptsI (PTS enzyme I); gene:10742255 (Putative transcription regulator of sugar metabolism); BAC18638.1 (Putative 1-phosphofructokinase); gene:10742257 (Putative PTS fructose-specific enzyme IIABC component); BAC18640.1 (Putative PTS phosphohistidine-containing protein); gene:10742754 (Putative transcription regulator); gene:10743286 (Putative transcription regulator)
Phosphotransferase system (PTS): ptsM (PTS glucose-specific IIABC); ptsI (PTS enzyme I); gene:10742255 (Putative transcription regulator of sugar metabolism); BAC18638.1 (Putative 1-phosphofructokinase); gene:10742257 (Putative PTS fructose-specific enzyme IIABC component); BAC18640.1 (Putative PTS phosphohistidine-containing protein)
Mixed, incl. Glutamine family amino acid metabolic process, and beta-Alanine metabolism: gene:10740443 (Putative alcohol dehydrogenase); gene:10740469 (Putative aldehyde dehydrogenase); BAC16911.1 (Putative proline dhydrogenase/1-pyrroline-5-carboxylate dehydrogenase); panC (Pantoate--beta-alanine ligase); panB (3-methyl-2-oxobutanoate hydroxymethyltransferase); panD (Aspartate 1-decarboxylase); BAC16959.1 (Putative alcohol dehydrogenase); gltB (Glutamate synthase large subunit); gltD (Glutamate synthase small subunit); gene:10740736 (Putative dehydrogenase); proC (Pyrroline-5-carboxylate reductase); BAC17365.1 (Putative aldehyde dehydrogenase); BAC17839.1 (Putative gamma-glutamyltranspeptidase precursor); hutG (Formimidoylglutamase); gene:10741996 (Glutamate dehydrogenase); gdh (NADP-dependent glutamate dehydrogenase); pepA (Probable cytosol aminopeptidase); glnA (Glutamine synthetase I); gene:10742539 (2Fe-2S ferredoxin-type domain-containing protein); ocd (Putative ornithine-cyclodecarboxylase); gene:10742544 (Putative glutamine synthetase I); glnA2 (Glutamine synthetase II); proA (Glutamate-5-semialdehyde dehydrogenase); proB (Glutamate 5-kinase); BAC19130.1 (Putative aminopeptidase); BAC19146.1 (Putative aminotransferase); glsA (Putative glutaminase); BAC19344.1 (Putative pantoate-beta-alanine ligase); BAC19384.1 (Conserved hypothetical protein); gene:10743072 (Putative aldehyde dehydrogenase); gene:10743336 (Putative glutamate--cysteine ligase 2-2)
Glutamate metabolic process, and Glutamine synthetase/guanido kinase, catalytic domain: BAC16911.1 (Putative proline dhydrogenase/1-pyrroline-5-carboxylate dehydrogenase); gltB (Glutamate synthase large subunit); gltD (Glutamate synthase small subunit); BAC17839.1 (Putative gamma-glutamyltranspeptidase precursor); hutG (Formimidoylglutamase); gene:10741996 (Glutamate dehydrogenase); gdh (NADP-dependent glutamate dehydrogenase); pepA (Probable cytosol aminopeptidase); glnA (Glutamine synthetase I); gene:10742539 (2Fe-2S ferredoxin-type domain-containing protein); gene:10742544 (Putative glutamine synthetase I); glnA2 (Glutamine synthetase II); BAC19130.1 (Putative aminopeptidase); glsA (Putative glutaminase); BAC19384.1 (Conserved hypothetical protein); gene:10743336 (Putative glutamate--cysteine ligase 2-2)
Glutamate metabolic process, and Ammonia ligase activity: BAC16911.1 (Putative proline dhydrogenase/1-pyrroline-5-carboxylate dehydrogenase); gltB (Glutamate synthase large subunit); gltD (Glutamate synthase small subunit); hutG (Formimidoylglutamase); gene:10741996 (Glutamate dehydrogenase); gdh (NADP-dependent glutamate dehydrogenase); glnA (Glutamine synthetase I); gene:10742539 (2Fe-2S ferredoxin-type domain-containing protein); gene:10742544 (Putative glutamine synthetase I); glnA2 (Glutamine synthetase II); glsA (Putative glutaminase)
Glutamate metabolic process, and Glutamate dehydrogenase: BAC16911.1 (Putative proline dhydrogenase/1-pyrroline-5-carboxylate dehydrogenase); gltB (Glutamate synthase large subunit); gene:10741996 (Glutamate dehydrogenase); gdh (NADP-dependent glutamate dehydrogenase); glnA (Glutamine synthetase I)
Glutathione metabolism: BAC17839.1 (Putative gamma-glutamyltranspeptidase precursor); pepA (Probable cytosol aminopeptidase); BAC19130.1 (Putative aminopeptidase); BAC19384.1 (Conserved hypothetical protein); gene:10743336 (Putative glutamate--cysteine ligase 2-2)
beta-Alanine metabolism: gene:10740469 (Putative aldehyde dehydrogenase); panC (Pantoate--beta-alanine ligase); panB (3-methyl-2-oxobutanoate hydroxymethyltransferase); panD (Aspartate 1-decarboxylase); BAC17365.1 (Putative aldehyde dehydrogenase); BAC19146.1 (Putative aminotransferase); BAC19344.1 (Putative pantoate-beta-alanine ligase)
Mixed, incl. Fatty acid metabolic process, and Synthesis and degradation of ketone bodies: BAC17132.1 (Putative 3-hydroxybutyryl-CoA dehydratase); gene:10740721 (Putative 3-hydroxybutyryl-CoA dehydrogenase); BAC17134.1 (Putative acyl-CoA dehydrogenase); gene:10740723 (Putative beta-ketoadipyl CoA thiolase); BAC17136.1 (Putative 3-oxoacid CoA-transferase); gene:10740958 (HD_domain domain-containing protein); BAC17367.1 (Putative rubredoxin reductase); gene:10740960 (Putative rhodocoxin); BAC17369.1 (Putative 3-oxoacyl -[acyl-carrier protein] reductase); gene:10740964 (Putative cytochrome P450); gene:10741074 (Putative enoyl-CoA hydratase); BAC17483.1 (Putative beta-ketoadipyl CoA thiolase); gene:10741076 (Uncharacterized protein); BAC17485.1 (Putative 3-hydroxybutyryl-CoA dehydrogenase); accBC (acyl-CoA carboxylase); gene:10741124 (Putative 3-hydroxyacyl-CoA dehydrogenase); BAC17533.1 (Putative glutaryl-CoA dehydrogenase precursor); BAC17539.1 (Putative glutaryl-CoA dehydrogenase); gene:10741132 (Putative multidrug resistance protein); BAC17541.1 (Putative acetyl-CoA acetyltransferase); gene:10741138 (Uncharacterized protein); dtsR2 (Detergent sensitivity rescuer DtsR homolog); dtsR (Detergent sensitivity rescuer DtsR); gene:10741141 (Uncharacterized protein); BAC17550.1 (CE0740, similar to AL512667-19|CAC21623.1| percent identity: 40 in 274); gene:10741143 (Uncharacterized protein); gene:10741147 (DUF218 domain-containing protein); accDA (Putative carboxyltransferase subunit of acetyl-CoA carboxylase); fasA (Fatty-acid synthase I); BAC17790.1 (Conserved hypothetical protein); gene:10741387 (Putative enoyl-CoA hydratase); BAC17792.1 (Hypothetical protein); BAC18078.1 (Putative succinyl-CoA:3-ketoacid-coenzyme A transferase subunit A); gene:10741677 (Putative succinyl-CoA:3-ketoacid-coenzyme A transferase subunit B); BAC18080.1 (Putative lipid-transfer protein); BAC18138.1 (Putative electron transfer flavoprotein beta subunit); gene:10741738 (Putative electron transfer flavoprotein alpha subunit); BAC18249.1 (Putative biotinylated protein); acpP (Putative acyl carrier protein); gene:10742723 (Putative 3-oxoadipate CoA-transferase beta chain); BAC19103.1 (Putative 3-oxoadipate CoA-transferase alpha chain); BAC19105.1 (Putative acetyl-CoA acetyltransferase); gene:10742770 (Putative reductase); acpS (Putative holo-[acyl-carrier-protein] synthase); fasB (Fatty-acid synthase II); gene:10742830 (Putative D-beta-hydroxybutyrate dehydrogenase); BAC19269.1 (Putative fatty acid alpha hydroxylase); BAC19273.1 (Hypothetical protein); gene:10743152 (Putative acyl-CoA carboxylase beta subunit); BAC19515.1 (Putative polyketide synthase); gene:10743222 (Putative 2-hydroxycyclohexanecarboxyl-CoA dehydrogenase); BAC19585.1 (Putative 3-hydroxyacyl-CoA dehydrogenase); gene:10743224 (Putative 3-hydroxybutyryl-CoA dehydratase); BAC19587.1 (Putative acyl-CoA dehydrogenase); gene:10743226 (Putative 2-hydroxycyclohexanecarboxyl-CoA dehydrogenase); BAC19589.1 (Putative acyl-CoA dehydrogenase); BAC19701.1 (Conserved hypothetical protein); BAC19703.1 (Conserved hypothetical protein); gene:10743352 (Putative dehydrogenase); gene:10743374 (N-acetyltransferase domain-containing protein)
